Gut microbiome atlas model msp_0130: Reactions with no subsystem (part 2 of 3)
Organism: Candidatus Gastranaerophilales bacterium x14 (metagenomic species pangenome msp_0130)
450 reactions.

154. S-Adenosyl-L-methionine:protein-L-glutamate O-methyltransferase (rxn06195), EC 2.1.1.80
   S-Adenosyl-L-methionine + Protein glutamate → S-Adenosyl-homocysteine + Protein glutamate methyl ester  (cytosol)

155. S-Adenosyl-L-methionine:uroporphyrin-III C-methyltransferase (rxn02776), EC 2.1.1.107
   2 S-Adenosyl-L-methionine + 2 H+ + Uroporphyrin III ⇌ 2 S-Adenosyl-homocysteine + Sirohydrochlorin  (cytosol)

156. S-adenosyl-L-methionine:arsenite As-methyltransferase (rxn04009), EC 2.1.1.137
   S-Adenosyl-L-methionine + Arsenite ⇌ S-Adenosyl-homocysteine + 2 H+ + Methylarsonate  (cytosol)

157. uroporphyrinogen methyltransferase (rxn09557), EC 2.1.1.107
   2 S-Adenosyl-L-methionine + UroporphyrinogenIII ⇌ 2 S-Adenosyl-homocysteine + 4 H+ + Sirohydrochlorin  (cytosol)

158. sirohydrochlorin ferrochelatase (rxn12221)
   Fe2+ + Sirohydrochlorin ⇌ 2 H+ + Siroheme  (cytosol)

159. butanoate:NAD+ delta2-oxidoreductase (rxn01237), EC 1.3.1.31
   NADH + H+ + 2-Butenoate → NAD + Butyrate  (cytosol)

160. N-Acyl-O-acetylneuraminate O-acetylesterase (rxn01321), EC 3.1.1.53
   H2O + N-Acetyl-O-acetylneuraminate → Acetate + H+ + Neu5Ac  (cytosol)

161. Pyrimidine-5'-nucleotide phosphoribo(deoxyribo)hydrolase (rxn01562), EC 3.2.2.10
   H2O + Pyrimidine 5'-nucleotide → 3 H+ + ribose-5-phosphate + Pyrimidine  (cytosol)

162. Pyrimidine-nucleoside:orthophosphate alpha-D-ribosyltransferase (rxn01650), EC 2.4.2.2
   Phosphate + N-D-Ribosylpyrimidine ⇌ Pyrimidine + Ribose 1-phosphate  (cytosol)

163. Purine nucleoside:orthophosphate ribosyltransferase (rxn01684), EC 2.4.2.1
   Phosphate + H+ + Nebularine ⇌ Purine + Ribose 1-phosphate  (cytosol)

164. Lactaldehyde:NAD+ 1-oxidoreductase (rxn01835), EC 1.1.1.21
   NADH + H+ + 2-Oxopropanal → NAD + Lactaldehyde  (cytosol)

165. Propane-1,2-diol:NAD+ 1-oxidoreductase (rxn01879), EC 1.1.1.21
   NADPH + H+ + Lactaldehyde → NADP + 1,2-Propanediol  (cytosol)

166. 2-Acyl-sn-glycero-3-phosphocholine acylhydrolase (rxn01982), EC 3.1.1.5
   H2O + 3-Lysolecithin → Carboxylic acid + H+ + Glycerophosphocholine  (cytosol)

167. 2-Propyn-1-al:NAD+ oxidoreductase (rxn02106), EC 1.2.1.3
   H2O + NAD + 2-Propyn-1-al → NADH + 2 H+ + Propynoate  (cytosol)

168. dTDPglucose 4-epimerase (rxn02138), EC 5.1.3.2
   dTDPglucose ⇌ dTDP-galactose  (cytosol)

169. 2-Acetolactate methylmutase (rxn02187), EC 5.4.99.3, 1.1.1.86
   2-Oxo-3-hydroxyisovalerate → ALCTT  (cytosol)

170. 3'-Ribonucleotide phosphohydrolase (rxn02195), EC 3.1.3.6
   H2O + 3'-Ribonucleotide → Phosphate + H+ + Ribonucleoside  (cytosol)

171. 1-Palmitoylglycerol-3-phosphate:NADP+ oxidoreductase (rxn02410), EC 1.1.1.101
   NADPH + H+ + Palmitoylglycerone phosphate → NADP + 1-Palmitoylglycerol 3-phosphate  (cytosol)

172. Nucleoside-2',3'-cyclic-phosphate 3'-nucleotidohydrolase (rxn02454), EC 3.1.4.16
   H2O + 2',3'-Cyclic nucleotide → Nucleoside 3'-phosphate  (cytosol)

173. Galactosylglycerol galactohydrolase (rxn02581), EC 3.2.1.23
   H2O + Galactosylglycerol → Glycerol + Galactose  (cytosol)

174. (S,S)-Butane-2,3-diol:NAD+ oxidoreductase (rxn02632), EC 1.1.1.76
   NAD + (S,S)-2,3-Butanediol ⇌ NADH + H+ + (S)-Acetoin  (cytosol)

175. N-Acetylmuramoyl-Ala amidohydrolase (rxn02875), EC 3.5.1.28
   H2O + N-Acetylmuramoyl-Ala ⇌ L-Alanine + N-Acetyl-D-muramoate  (cytosol)

176. N-Acetylmuramoyl-Ala amidohydrolase (rxn14346), EC 3.5.1.28
   H2O + N-Acetylmuramoyl-Ala ⇌ L-Alanine + N-Acetylmuramate  (cytosol)

177. Trihexosylceramide N-acetylhexosaminohydrolase (rxn02922), EC 3.2.1.52
   H2O + Globoside → N-Acetyl-D-chondrosamine + Trihexosylceramide  (cytosol)

178. 3-Phospho-D-erythronate hydro-lyase (rxn02936), EC 4.2.1.11
   3-Phospho-D-erythronate ⇌ H2O + Phosphoenol-4-deoxy-3-tetrulosonate  (cytosol)

179. (S)-4-Amino-5-oxopentanoate:NADP+ 5-oxidoreductase (rxn02990), EC 1.2.1.41
   NADP + Phosphate + L-Glutamate1-semialdehyde ⇌ NADPH + L-Glutamyl 1-phosphate  (cytosol)

180. Glycoprotein-N-acetyl-D-glucosaminyl-phospho-D-mannose (rxn03036), EC 3.1.4.45
   H2O + Glycoprotein N-acetyl-D-glucosaminyl-phospho-D-mannose → N-Acetyl-D-glucosamine + Glycoprotein phospho-D-mannose  (cytosol)

181. 1-(1-Alkenyl)-sn-glycero-3-phosphocholine acylhydrolase (rxn03102), EC 3.1.1.5
   H2O + 1-Alkenylglycerophosphocholine → H+ + Glycerophosphocholine + Alkenate  (cytosol)

182. ATP:L-methione S-adenosyltransferase (rxn03264), EC 2.5.1.6
   H2O + ATP + Selenomethionine ⇌ Phosphate + PPi + Se-Adenosylselenomethionine  (cytosol)

183. dTDP-6-deoxy-L-mannose:NADP+ 4-oxidoreductase (rxn03269), EC 1.1.1.133
   NADPH + H+ + GDP-4-oxo-L-rhamnose → NADP + GDP-L-rhamnose  (cytosol)

184. rxn03282, EC 1.1.1.1
   NAD + 5beta-Cholestane-3alpha,7alpha,26-triol ⇌ NADH + H+ + 3alpha,7alpha-Dihydroxy-5beta-cholestan-26-al  (cytosol)

185. 3alpha,7alpha-Dihydroxy-5beta-cholestan-26-al:NAD+ oxidoreductase (rxn03106), EC 1.2.1.3
   H2O + NAD + 3alpha,7alpha-Dihydroxy-5beta-cholestan-26-al → NADH + 2 H+ + 3alpha,7alpha-Dihydroxy-5beta-cholestanate  (cytosol)

186. Selenocystathionine Lysteine-lyase (deaminating) (rxn03374), EC 4.4.1.1
   H2O + Selenocystathionine ⇌ NH3 + 2-Oxobutyrate + Selenocysteine  (cytosol)

187. Se-Adenosylselenohomocysteine hydrolase (rxn03378), EC 3.3.1.1
   H2O + Se-Adenosylselenohomocysteine ⇌ Adenosine + Selenohomocysteine  (cytosol)

188. Bilirubin beta-diglucuronide glucuronosohydrolase (rxn03387), EC 3.2.1.31
   2 H2O + 4 H+ + Bilirubin-bisglucuronoside → 2 Glucuronate + D-Urobilinogen  (cytosol)

189. Bilirubin beta-diglucuronide glucuronosohydrolase (rxn11641), EC 1.-.-.-, 3.2.1.31
   2 H2O + 6 H+ + Bilirubin-bisglucuronoside + Donor ⇌ 2 Glucuronate + D-Urobilinogen + Oxidized donor  (cytosol)

190. Undecaprenyl-diphospho-N-acetylmuramoyl-(N-acetylglucosamine)- (rxn03409), EC 6.3.1.2
   ATP + NH3 + Undecaprenyl-diphospho-N-acetylmuramoyl--N-acetylglucosamine-L-ala-D-glu-meso-2-6-diaminopimeloyl-D-ala-D-ala → ADP + Phosphate + H+ + Undecaprenyl-diphospho-N-acetylmuramoyl-(N-acetylglucosamine)-L-alanyl-D-glutaminyl-meso-2,6-diaminopimeloyl-D-alanyl-D-alanine  (cytosol)

191. Gal-beta1->3GalNAc-beta1->4Gal-beta1->4Glc-beta1->1'Cer (rxn03462), EC 3.2.1.23
   H2O + GA1 → Galactose + GA2  (cytosol)

192. beta-D-Galactosyl-1,4-beta-D-glucosylceramide (rxn02495), EC 3.2.1.52
   H2O + GA2 → N-Acetyl-D-chondrosamine + LacCer  (cytosol)

193. Acylneuraminyl hydrolase (rxn03465), EC 3.2.1.18
   H2O + GQ1 → Neu5Ac + GT1b  (cytosol)

194. rxn03467, EC 3.2.1.18
   H2O + GT1b → Neu5Ac + GD1b  (cytosol)

195. rxn03548, EC 1.1.1.1
   trans-3-Chloro-2-propene-1-ol → 2 H+ + 3-Chloroallyl aldehyde  (cytosol)

196. ADPglucose:sn-glycerol-3-phosphate 2-beta-D-glucosyltransferase (rxn03553), EC 1.2.1.3
   H2O + 3-Chloroallyl aldehyde → 3 H+ + cis-3-Chloroacrylic acid  (cytosol)

197. rxn03549, EC 1.1.1.1
   cis-3-Chloro-2-propene-1-ol → 2 H+ + 3-Chloroallyl aldehyde  (cytosol)

198. trans-hexaprenyltranstransferase (rxn03891), EC 2.5.1.30
   Isopentenyldiphosphate + all-trans-Hexaprenyl diphosphate → PPi + all-trans-Heptaprenyl diphosphate  (cytosol)

199. rxn12008, EC 2.5.1.-
   Isopentenyldiphosphate + all-trans-Heptaprenyl diphosphate → PPi + Farnesylfarnesylgeraniol  (cytosol)

200. (E)-octaprenyl-diphosphate:isopentenyl-diphosphate (rxn05028), EC 2.5.1.11
   Isopentenyldiphosphate + Farnesylfarnesylgeraniol → PPi + Solanesyl diphosphate  (cytosol)

201. (E)-nonaprenyl-diphosphate:isopentenyl-diphosphatenonaprenyltranstransferase (rxn14012), EC 2.5.1.-
   Isopentenyldiphosphate + Solanesyl diphosphate → PPi + all trans Decaprenyl diphosphate  (cytosol)

202. di-trans,poly-cis-decaprenyl-diphosphate:isopentenyl-diphosphate (rxn05030), EC 2.5.1.31
   Isopentenyldiphosphate + all trans Decaprenyl diphosphate → PPi + Bactoprenyl diphosphate  (cytosol)

203. murein polymerizing transglycosylase 2 (three linked units) (rxn08958)
   Undecaprenyl-diphospho-N-acetylmuramoyl--N-acetylglucosamine-L-ala-D-glu-meso-2-6-diaminopimeloyl-D-ala-D-ala + two linked disacharide pentapeptide murein units (uncrosslinked, middle of chain) ⇌ Bactoprenyl diphosphate + three linked disacharide pentapeptide murein units (uncrosslinked, middle of chain)  (cytosol)

204. murein crosslinking transpeptidase 1A:(A2pm->D-ala) (periplasm) (rxn08889)
   three linked disacharide pentapeptide murein units (uncrosslinked, middle of chain) ⇌ 2 D-Alanine + three disacharide linked murein units (pentapeptide crosslinked tetrapeptide (A2pm->D-ala) tetrapeptide corsslinked tetrapeptide (A2pm->D-ala)) (middle of chain)  (cytosol)

205. murein D,D-carboxypeptidase (murein5px4p) (periplasm) (rxn08890), EC 3.4.16.4
   H2O + two disacharide linked murein units, pentapeptide crosslinked tetrapeptide (A2pm->D-ala) (middle of chain) ⇌ D-Alanine + two disacharide linked murein units, tetrapeptide corsslinked tetrapeptide (A2pm->D-ala) (middle of chain)  (cytosol)

206. murein D,D-carboxypeptidase (murein5px4px4p) (periplasm) (rxn08891), EC 3.4.16.4
   H2O + three disacharide linked murein units (pentapeptide crosslinked tetrapeptide (A2pm->D-ala) tetrapeptide corsslinked tetrapeptide (A2pm->D-ala)) (middle of chain) ⇌ D-Alanine + three disacharide linked murein units (tetrapeptide crosslinked tetrapeptide (A2pm->D-ala) & tetrapeptide corsslinked tetrapeptide (A2pm->D-ala)) (middle of chain)  (cytosol)

207. murein D,D-carboxypeptidase (murein5p5p) (periplasm) (rxn08892), EC 3.4.16.4
   H2O + two linked disacharide pentapeptide murein units (uncrosslinked, middle of chain) ⇌ D-Alanine + two linked disacharide pentapeptide and tetrapeptide murein units (uncrosslinked, middle of chain)  (cytosol)

208. murein D,D-carboxypeptidase (murein5p4p) (periplasm) (rxn08893), EC 3.4.16.4
   H2O + two linked disacharide pentapeptide and tetrapeptide murein units (uncrosslinked, middle of chain) ⇌ D-Alanine + two linked disacharide tetrapeptide murein units (uncrosslinked, middle of chain)  (cytosol)

209. murein D,D-carboxypeptidase (murein5p3p) (periplasm) (rxn08894), EC 3.4.16.4
   H2O + two linked disacharide pentapeptide and tripeptide murein units (uncrosslinked, middle of chain) ⇌ D-Alanine + two linked disacharide tetrapeptide and tripeptide murein units (uncrosslinked, middle of chain)  (cytosol)

210. murein L,D-carboxypeptidase (murein4p4p) (periplasm) (rxn08927), EC 3.4.17.13
   H2O + two linked disacharide tetrapeptide murein units (uncrosslinked, middle of chain) ⇌ D-Alanine + two linked disacharide tetrapeptide and tripeptide murein units (uncrosslinked, middle of chain)  (cytosol)

211. murein L,D-carboxypeptidase (murein4p3p) (periplasm) (rxn08929), EC 3.4.17.13
   H2O + two linked disacharide tetrapeptide and tripeptide murein units (uncrosslinked, middle of chain) ⇌ D-Alanine + two linked disacharide tripeptide murein units (uncrosslinked, middle of chain)  (cytosol)

212. murein D,D-endopeptidase (murein5px4p) (periplasm) (rxn08897)
   H2O + two disacharide linked murein units, pentapeptide crosslinked tetrapeptide (A2pm->D-ala) (middle of chain) ⇌ two linked disacharide pentapeptide and tetrapeptide murein units (uncrosslinked, middle of chain)  (cytosol)

213. 1,5-Anhydro-D-glucitol:NADP oxidoreductase (rxn03952), EC 1.1.1.263
   NADPH + H+ + 1,5-Anhydro-D-fructose → NADP + 1,5-Anhydroglucitol  (cytosol)

214. rxn04286
   dTDP-4-oxo-6-deoxy-D-glucose ⇌ dTDP-3-oxo-6-deoxy-D-glucose  (cytosol)

215. rxn04866, EC 1.1.1.271
   NADPH + H+ + GDP-4-keto-6-L-deoxygalactose → NADP + GDP-L-fucose  (cytosol)

216. GDP-L-fucose:beta-D-galactosyl-R 2-fucosyltransferase (rxn06581), EC 2.4.1.69
   GDP-L-fucose + beta-D-Galactosyl-R ⇌ GDP + alpha-L-Fucosyl-1,2-beta-D-galactosyl-R  (cytosol)

217. L-iditol:NAD+ 2-oxidoreductase (rxn04943), EC 1.1.1.14
   NADH + H+ + L-Sorbose → NAD + L-Iditol  (cytosol)

218. 5'-ribonucleotide phosphohydrolase (rxn05050), EC 3.1.3.5
   H2O + 5'-Ribonucleotide → Phosphate + H+ + Ribonucleoside  (cytosol)

219. Chloride:hydrogen-peroxide oxidoreductase (rxn05762), EC 1.11.1.10
   H2O2 + 2 Cl- + 2 RH ⇌ 2 H2O + 2 RCl  (cytosol)

220. chloride:hydrogen-peroxide oxidoreductase (rxn13963), EC 1.11.1.10
   H2O2 + Cl- + RH ⇌ 2 H2O + RCl  (cytosol)

221. Aldehyde:NAD+ oxidoreductase (rxn05853), EC 1.2.1.3
   H2O + NAD + RCHO → NADH + Carboxylic acid + 2 H+  (cytosol)

222. Secondary_alcohol:NAD+ oxidoreductase (rxn05872), EC 1.1.1.1
   NADH + H+ + Ketone → NAD + Secondary alcohol  (cytosol)

223. primary_alcohol:NADP+ oxidoreductase (rxn05873), EC 1.1.1.2, 1.1.1.71
   NADPH + H+ + RCHO → NADP + 1-Alcohol  (cytosol)

224. Orthophosphoric-monoester phosphohydrolase (alkaline optimum) (rxn05874), EC 3.1.3.1, 3.1.3.2
   H2O + Phosphate monoester → Phosphate + Alcohol + H+  (cytosol)

225. thiol-containing-reductant:hydroperoxide oxidoreductase (rxn12013), EC 1.11.1.15
   H2O + Alcohol + R-S-S-R → 2 RSH + ROOH  (cytosol)

226. thiol-containing-reductant:hydroperoxide oxidoreductase (rxn07199), EC 1.11.1.15
   2 RSH + ROOH ⇌ H2O + ROH + R-S-S-R  (cytosol)

227. Dethiobiotin:sulfur sulfurtransferase (rxn05927), EC 2.8.1.6
   2 S-Adenosyl-L-methionine + S + Dethiobiotin → 2 L-Methionine + BIOT + 2 5'-Deoxyadenosine  (cytosol)

228. L-Histidinal:NAD+ oxidoreductase (rxn05934), EC 1.1.1.23
   2 NADH + H+ + L-Histidine → H2O + 2 NAD + L-Histidinal  (cytosol)

229. 2-Lysophosphatidylcholine acylhydrolase (rxn05962), EC 3.1.1.5
   2 H2O + Lecithin → 2 Carboxylic acid + 2 H+ + Glycerophosphocholine  (cytosol)

230. (S)-2-Hydroxy-acid:oxygen 2-oxidoreductase (rxn05979), EC 1.1.3.15
   O2 + (S)-2-Hydroxyacid → H2O2 + 2-Oxo acid  (cytosol)

231. rxn05778, EC 1.4.1.1, 1.4.1.2, 1.4.1.3, 1.4.1.4, 1.4.1.5, 1.4.1.7, 1.4.1.8, 1.4.1.9, 1.4.1.10, 1.4.1.12, 1.4.1.15, 1.4.1.19, 1.4.1.20
   NADH + NH3 + 2-Oxo acid → H2O + NAD + alpha-Amino acid  (cytosol)

232. rxn05779, EC 1.4.1.1, 1.4.1.2, 1.4.1.3, 1.4.1.4, 1.4.1.5, 1.4.1.7, 1.4.1.8, 1.4.1.9, 1.4.1.10, 1.4.1.12, 1.4.1.15, 1.4.1.19, 1.4.1.20
   NADPH + NH3 + 2-Oxo acid → H2O + NADP + alpha-Amino acid  (cytosol)

233. 2,3-Dimethylmalate pyruvate-lyase (rxn05988), EC 4.1.3.32
   (2R,3S)-2,3-Dimethylmalate → Pyruvate + Propionate  (cytosol)

234. acyl-[acyl-carrier-protein]:NAD+ oxidoreductase (rxn05994), EC 1.3.1.9
   NADH + H+ + trans-2,3-Dehydroacyl-[acyl-carrier protein] → NAD + Acyl-[acyl-carrier protein]  (cytosol)

235. Acyl-[acyl-carrier protein]:NADP+ oxidoreductase (A-specific) (rxn05995), EC 1.3.1.10, 1.3.1.39
   NADPH + H+ + trans-2,3-Dehydroacyl-[acyl-carrier protein] → NADP + Acyl-[acyl-carrier protein]  (cytosol)

236. NADH:ubiquinone oxidoreductase (rxn06108), EC 1.6.5.3
   NADH + H+ + Q → NAD + QH2  (cytosol)

237. rxn06285, EC 2.1.1.72
   S-Adenosyl-L-methionine + DNA adenine → S-Adenosyl-homocysteine + H+ + DNA 6-methylaminopurine  (cytosol)

238. S-Adenosyl-L-methionine:DNA-cytosine N-methyltransferase (rxn06293), EC 2.1.1.113
   S-Adenosyl-L-methionine + DNA cytosine → S-Adenosyl-homocysteine + H+ + DNA N4-methylcytosine  (cytosol)

239. tRNA-uridine uracilmutase (rxn06298), EC 5.4.99.12
   tRNA uridine → tRNA pseudouridine  (cytosol)

240. S-Adenosyl-L-methionine:unsaturated-phospholipid methyltransferase (rxn06373), EC 2.1.1.79
   S-Adenosyl-L-methionine + Phospholipid olefinic fatty acid → S-Adenosyl-homocysteine + H+ + Phospholipid cyclopropane fatty acid  (cytosol)

241. rxn06394, EC 3.2.1.18
   H2O + GM3 → Neu5Ac + LacCer  (cytosol)

242. tRNA-guanine:queuine tRNA-ribosyltransferase (rxn06485), EC 2.4.2.29
   Base Q + tRNA guanine → H+ + Guanine + tRNA queuine  (cytosol)

243. Monoamide of a dicarboxylic acid amidohydrolase (rxn06489), EC 3.5.1.3
   H2O + Monoamide of a dicarboxylic acid → NH3 + Dicarboxylate  (cytosol)

244. Monocarboxylic acid amide amidohydrolase (rxn06522), EC 3.5.1.4
   H2O + Monocarboxylic acid amide → NH3 + Carboxylic acid  (cytosol)

245. NADH:protein-disulfide oxidoreductase (rxn06525), EC 1.8.1.8
   NAD + Protein dithiol → NADH + H+ + Protein disulfide  (cytosol)

246. NADPH:protein-disulfide oxidoreductase (rxn06526), EC 1.8.1.8
   NADP + Protein dithiol ⇌ NADPH + H+ + Protein disulfide  (cytosol)

247. UDPglucose:poly(glycerol-phosphate) alpha-D-glucosyltransferase (rxn06565), EC 2.4.1.52
   UDP-glucose + (Glycerophosphate)n ⇌ UDP + alpha-D-Glucosylpoly(glycerol phosphate)  (cytosol)

248. S-(2-Hydroxyacyl)glutathione hydrolase (rxn06584), EC 3.1.2.6
   H2O + S-(2-Hydroxyacyl)glutathione → GSH + 2-Hydroxy carboxylate  (cytosol)

249. S-Adenosyl-L-methionine:protein-L-isoaspartate O-methyltransferase (rxn06614), EC 2.1.1.77
   S-Adenosyl-L-methionine + Protein L-isoaspartate → S-Adenosyl-homocysteine + Protein L-isoaspartate methyl ester  (cytosol)

250. Aminoacyl-tRNA aminoacylhydrolase (rxn06624), EC 3.1.1.29
   H2O + N-Substituted aminoacyl-tRNA → H+ + tRNA + N-Substituted amino acid  (cytosol)

251. rxn06760, EC 3.2.1.18
   H2O + GD1a → Neu5Ac + GM1  (cytosol)

252. D-Galactosyl-N-acetyl-D-galactosaminyl-(N-acetylneuraminyl)-D- (rxn06751), EC 3.2.1.23
   H2O + GM1 → Galactose + GM2  (cytosol)

253. rxn06752, EC 3.2.1.18
   H2O + GM2 → Neu5Ac + GA2  (cytosol)

254. Cyanoglycoside glucohydrolase (rxn06823), EC 3.2.1.21
   H2O + Cyanoglycoside → D-Glucose + Cyanohydrin  (cytosol)

255. rxn06889, EC 1.1.1.1
   cis-3-Chloro-2-propene-1-ol → 2 H+ + cis-3-Chloroallyl aldehyde  (cytosol)

256. Formyl-L-methionyl peptide amidohydrolase (rxn06947), EC 3.5.1.88
   H2O + Formyl-L-methionyl peptide ⇌ Formate + H+ + Methionyl peptide  (cytosol)

257. rubredoxin:superoxide oxidoreductase (rxn06958), EC 1.15.1.2
   2 H+ + O2- + Reduced rubredoxin ⇌ H2O2 + Oxidized rubredoxin  (cytosol)

258. rxn07056, EC 3.5.1.1, 3.5.1.2, 3.5.1.3, 3.5.1.4, 3.5.1.5, 3.5.1.6, 3.5.1.12, 3.5.1.19, 3.5.1.20, 3.5.1.29, 3.5.1.30, 3.5.1.35, 3.5.1.38, 3.5.1.42, 3.5.1.43, 3.5.1.44
   H2O + Amide → NH3 + Carboxylic acid  (cytosol)

259. UDP-N-acetyl-D-glucosamine:beta-D-mannosyl-glycoprotein (rxn07223), EC 2.4.1.144
   UDP-N-acetylglucosamine + beta-D-Mannosyl-R ⇌ UDP + 4-(N-Acetyl-beta-D-glucosaminyl)-beta-D-mannosyl-R  (cytosol)

260. rxn07846, EC 4.6.1.-
   2 GTP ⇌ 2 PPi + cdiGMP  (cytosol)

261. 3-oxoacyl-[acyl-carrier-protein] reductase (n-C4:0) (rxn07994), EC 1.1.1.100
   NADPH + H+ + Acetoacetyl-ACP → NADP + (R)-3-Hydroxyacyl-[acyl-carrier protein]  (cytosol)

262. 3-oxoacyl-[acyl-carrier-protein] synthase (n-C12:1) (rxn07997), EC 2.3.1.41
   H+ + Malonyl-acyl-carrierprotein- + cis-dec-3-enoyl-[acyl-carrier protein] → CO2 + ACP + 3-oxo-cis-dodec-5-enoyl-[acyl-carrier protein]  (cytosol)

263. 1-tetradec-7-enoyl-sn-glycerol 3-phosphate O-acyltransferase (n-C14:1) (rxn08085), EC 2.3.1.51
   Tetradecenoyl-ACP + 1-tetradec-7-enoyl-sn-glycerol 3-phosphate ⇌ ACP + 1,2-ditetradec-7-enoyl-sn-glycerol 3-phosphate  (cytosol)

264. 1-octadec-7-enoyl-sn-glycerol 3-phosphate O-acyltransferase (n-C18:1) (rxn08089), EC 2.3.1.51
   Octadecenoyl-ACP + 1-octadec-11-enoyl-sn-glycerol 3-phosphate ⇌ ACP + 1,2-dioctadec-11-enoyl-sn-glycerol 3-phosphate  (cytosol)

265. glycerol-3-phosphate acyltransferase (C14:1) (rxn08548), EC 2.3.1.15
   Glycerol-3-phosphate + Tetradecenoyl-ACP ⇌ ACP + 1-tetradec-7-enoyl-sn-glycerol 3-phosphate  (cytosol)

266. glycerol-3-phosphate acyltransferase (C18:1) (rxn08552), EC 2.3.1.15
   Glycerol-3-phosphate + Octadecenoyl-ACP ⇌ ACP + 1-octadec-11-enoyl-sn-glycerol 3-phosphate  (cytosol)

267. b-ketoacyl synthetase (Iso-C13:0) (rxn13666), EC 2.3.1.41
   6 NADPH + 9 H+ + 3 Malonyl-acyl-carrierprotein- + Iso-C7:0 ACP ⇌ 3 H2O + 6 NADP + 3 CO2 + 3 ACP + Iso-C13:0 ACP  (cytosol)

268. b-ketoacyl synthetase (Iso-C14:0) (rxn13667), EC 2.3.1.41
   8 NADPH + 12 H+ + 4 Malonyl-acyl-carrierprotein- + Iso-C6:0 ACP ⇌ 4 H2O + 8 NADP + 4 CO2 + 4 ACP + Iso-C14:0 ACP  (cytosol)

269. b-ketoacyl synthetase (Iso-C15:0) (rxn13668), EC 2.3.1.41
   8 NADPH + 12 H+ + 4 Malonyl-acyl-carrierprotein- + Iso-C7:0 ACP ⇌ 4 H2O + 8 NADP + 4 CO2 + 4 ACP + iso-C15:0 ACP  (cytosol)

270. b-ketoacyl synthetase (C15:0) (rxn13669), EC 2.3.1.41
   10 NADPH + 15 H+ + 5 Malonyl-acyl-carrierprotein- + Fatty Acid (n-C5:0 ACP) ⇌ 5 H2O + 10 NADP + 5 CO2 + 5 ACP + pentadecanoyl-ACP (n-C15:0ACP)  (cytosol)

271. b-ketoacyl synthetase (Iso-C16:0) (rxn13671), EC 2.3.1.41
   10 NADPH + 15 H+ + 5 Malonyl-acyl-carrierprotein- + Iso-C6:0 ACP ⇌ 5 H2O + 10 NADP + 5 CO2 + 5 ACP + Iso-C16:0 ACP  (cytosol)

272. b-ketoacyl synthetase (Iso-C17:0) (rxn13672), EC 2.3.1.41
   10 NADPH + 15 H+ + 5 Malonyl-acyl-carrierprotein- + Iso-C7:0 ACP ⇌ 5 H2O + 10 NADP + 5 CO2 + 5 ACP + Iso-C17:0 ACP  (cytosol)

273. b-ketoacyl synthetase (C17:0) (rxn13673), EC 2.3.1.41
   12 NADPH + 18 H+ + 6 Malonyl-acyl-carrierprotein- + Fatty Acid (n-C5:0 ACP) ⇌ 6 H2O + 12 NADP + 6 CO2 + 6 ACP + heptadecanoyl-ACP (n-C17:0ACP)  (cytosol)

274. Lysophospholipase L1 (2-acylglycerophosphotidate, n-C18:1) (periplasm) (rxn08802), EC 3.1.1.5
   H2O + 1-octadec-11-enoyl-sn-glycerol 3-phosphate → H+ + Glycerol-3-phosphate + octadecenoate  (cytosol)

275. glycerol-3-phosphate acyltransferase (C12:0) (rxn08546), EC 2.3.1.15
   Glycerol-3-phosphate + Dodecanoyl-ACP → ACP + 1-dodecanoyl-sn-glycerol 3-phosphate  (cytosol)

276. 1-tetradecanoyl-sn-glycerol 3-phosphate O-acyltransferase (n-C12:0) (rxn08083), EC 2.3.1.51
   Dodecanoyl-ACP + 1-dodecanoyl-sn-glycerol 3-phosphate → ACP + 1,2-didodecanoyl-sn-glycerol 3-phosphate  (cytosol)

277. Lysophospholipase L1 (2-acylglycerophosphotidate, n-C12:0) (periplasm) (rxn08796), EC 3.1.1.5
   H2O + 1-dodecanoyl-sn-glycerol 3-phosphate → H+ + Glycerol-3-phosphate + ddca  (cytosol)

278. glycerol-3-phosphate acyltransferase (C14:0) (rxn08547), EC 2.3.1.15
   Glycerol-3-phosphate + Myristoyl-ACP → ACP + 1-tetradecanoyl-sn-glycerol 3-phosphate  (cytosol)

279. 1-tetradecanoyl-sn-glycerol 3-phosphate O-acyltransferase (n-C14:0) (rxn08084), EC 2.3.1.51
   Myristoyl-ACP + 1-tetradecanoyl-sn-glycerol 3-phosphate → ACP + 1,2-ditetradecanoyl-sn-glycerol 3-phosphate  (cytosol)

280. Lysophospholipase L1 (2-acylglycerophosphotidate, n-C14:0) (periplasm) (rxn08797), EC 3.1.1.5
   H2O + 1-tetradecanoyl-sn-glycerol 3-phosphate → H+ + Glycerol-3-phosphate + Myristic acid  (cytosol)

281. glycerol-3-phosphate acyltransferase (C16:0) (rxn08549), EC 2.3.1.15
   Glycerol-3-phosphate + Palmitoyl-ACP → ACP + 1-hexadecanoyl-sn-glycerol 3-phosphate  (cytosol)

282. 1-hexadecanoyl-sn-glycerol 3-phosphate O-acyltransferase (n-C16:0) (rxn08086), EC 2.3.1.51
   Palmitoyl-ACP + 1-hexadecanoyl-sn-glycerol 3-phosphate → ACP + 1,2-dihexadecanoyl-sn-glycerol 3-phosphate  (cytosol)

283. Lysophospholipase L1 (2-acylglycerophosphotidate, n-C16:0) (periplasm) (rxn08799), EC 3.1.1.5
   H2O + 1-hexadecanoyl-sn-glycerol 3-phosphate → H+ + Glycerol-3-phosphate + Palmitate  (cytosol)

284. glycerol-3-phosphate acyltransferase (C16:1) (rxn08550), EC 2.3.1.15
   Glycerol-3-phosphate + Hexadecenoyl-ACP → ACP + 1-hexadec-9-enoyl-sn-glycerol 3-phosphate  (cytosol)

285. 1-hexadec-7-enoyl-sn-glycerol 3-phosphate O-acyltransferase (n-C16:1) (rxn08087), EC 2.3.1.51
   Hexadecenoyl-ACP + 1-hexadec-9-enoyl-sn-glycerol 3-phosphate → ACP + 1,2-dihexadec-9-enoyl-sn-glycerol 3-phosphate  (cytosol)

286. Lysophospholipase L1 (2-acylglycerophosphotidate, n-C16:1) (periplasm) (rxn08800), EC 3.1.1.5
   H2O + 1-hexadec-9-enoyl-sn-glycerol 3-phosphate → H+ + Glycerol-3-phosphate + hexadecenoate  (cytosol)

287. glycerol-3-phosphate acyltransferase (C18:0) (rxn08551), EC 2.3.1.15
   Glycerol-3-phosphate + Octadecanoyl-ACP → ACP + 1-octadecanoyl-sn-glycerol 3-phosphate  (cytosol)

288. 1-octadecanoyl-sn-glycerol 3-phosphate O-acyltransferase (n-C18:0) (rxn08088), EC 2.3.1.51
   Octadecanoyl-ACP + 1-octadecanoyl-sn-glycerol 3-phosphate → ACP + 1,2-dioctadecanoyl-sn-glycerol 3-phosphate  (cytosol)

289. Lysophospholipase L1 (2-acylglycerophosphotidate, n-C18:0) (periplasm) (rxn08801), EC 3.1.1.5
   H2O + 1-octadecanoyl-sn-glycerol 3-phosphate → H+ + Glycerol-3-phosphate + ocdca  (cytosol)

290. palmitoyl-glycerol-3-phosphate O-acyltransferase (rxn10202), EC 2.3.1.15
   Glycerol-3-phosphate + Palmitoyl-CoA → CoA + 1-hexadecanoyl-sn-glycerol 3-phosphate  (cytosol)

291. palmitoyl-1-acylglycerol-3-phosphate O-acyltransferase (rxn10211), EC 2.3.1.51
   Palmitoyl-CoA + 1-hexadecanoyl-sn-glycerol 3-phosphate → CoA + 1,2-dihexadecanoyl-sn-glycerol 3-phosphate  (cytosol)

292. myristoyl-glycerol-3-phosphate O-acyltransferase (rxn10203), EC 2.3.1.15
   Glycerol-3-phosphate + Myristoyl-CoA → CoA + 1-tetradecanoyl-sn-glycerol 3-phosphate  (cytosol)

293. myristoyl-1-acylglycerol-3-phosphate O-acyltransferase (rxn10212), EC 2.3.1.51
   Myristoyl-CoA + 1-tetradecanoyl-sn-glycerol 3-phosphate → CoA + 1,2-ditetradecanoyl-sn-glycerol 3-phosphate  (cytosol)

294. fatty-acid-CoA ligase (dodecanoate transport via vectoral Co-A coupling) (rxn08449), EC 6.2.1.3
   ATP + CoA + H+ + ddca → PPi + AMP + Lauroyl-CoA  (cytosol)

295. Lysophospholipase L1 (2-acylglycerophosphotidate, n-C14:1) (periplasm) (rxn08798), EC 3.1.1.5
   H2O + 1-tetradec-7-enoyl-sn-glycerol 3-phosphate → H+ + Glycerol-3-phosphate + tetradecenoate  (cytosol)

296. fatty-acid-CoA ligase (tetradecenoate transport via vectoral Co-A coupling) (rxn08451), EC 6.2.1.3
   ATP + CoA + H+ + tetradecenoate → PPi + AMP + Tetradecenoyl-CoA  (cytosol)

297. 3-oxoacyl-[acyl-carrier-protein] reductase (n-C12:1) (rxn07987), EC 1.1.1.100
   NADPH + H+ + 3-oxo-cis-dodec-5-enoyl-[acyl-carrier protein] → NADP + (R)-3-hydroxy-cis-dodec-5-enoyl-[acyl-carrier protein]  (cytosol)

298. 3-oxoacyl-[acyl-carrier-protein] synthase (n-C18:0) (rxn08001), EC 2.3.1.41
   H+ + Malonyl-acyl-carrierprotein- + Palmitoyl-ACP → CO2 + ACP + 3-Oxooctadecanoyl-[acyl-carrier protein]  (cytosol)

299. 3-oxoacyl-[acyl-carrier-protein] reductase (n-C18:0) (rxn07992), EC 1.1.1.100
   NADPH + H+ + 3-Oxooctadecanoyl-[acyl-carrier protein] → NADP + R-3-Hydroxyoctadecanoyl-acyl-carrierprotein-  (cytosol)

300. 4-amino-2-methyl-5-phosphomethylpyrimidine synthetase (rxn08131)
   H2O + NAD + AIR → NADH + 2 Formate + 4 H+ + 4-Amino-5-phosphomethyl-2-methylpyrimidine  (cytosol)

301. Biotin synthase (rxn08180), EC 2.8.1.6
   S-Adenosyl-L-methionine + S + Dethiobiotin → L-Methionine + H+ + BIOT + 5'-Deoxyadenosine  (cytosol)

302. cyclopropane fatty acid synthase (Phosphatidylethanolamine, n-C16:0) (rxn08206), EC 2.1.1.79
   2 S-Adenosyl-L-methionine + phosphatidylethanolamine dihexadec-9enoyl → 2 S-Adenosyl-homocysteine + 3 H+ + cyclopropane phosphatidylethanolamine dihexadec-9,10-cyclo-anoyl  (cytosol)

303. cyclopropane fatty acid synthase (Phosphatidylglycerol, n-C16:0) (rxn08207), EC 2.1.1.79
   2 S-Adenosyl-L-methionine + Phosphatidylglycerol dihexadec-9-enoyl → 2 S-Adenosyl-homocysteine + 2 H+ + cyclopropane phosphatidylglycerol dihexadec-9,10-cyclo-anoyl  (cytosol)

304. cyclopropane fatty acid synthase (Phosphatidylethanolamine, n-C18:0) (rxn08208), EC 2.1.1.79
   2 S-Adenosyl-L-methionine + phosphatidylethanolamine dioctadec-11-enoyl → 2 S-Adenosyl-homocysteine + 3 H+ + cyclopropane phosphatidylethanolamine dioctadec-11,12-cyclo-anoyl  (cytosol)

305. cyclopropane fatty acid synthase (Phosphatidylglycerol, n-C18:0) (rxn08209), EC 2.1.1.79
   2 S-Adenosyl-L-methionine + Phosphatidylglycerol dioctadec-11-enoyl → 2 S-Adenosyl-homocysteine + 2 H+ + cyclopropane phosphatidylglycerol dioctadec-11,12-cyclo-anoyl  (cytosol)